EMBL GEMs Xanthomonas maliensis M97: Anaplerotic Reactions
Organism: Xanthomonas maliensis M97
6 reactions and 6 genes.
The model file names no subsystems; reactions are grouped by the subsystem or pathway that their identifiers have in BiGG, VMH, KEGG or MetaCyc, so a group may be only a fragment of its pathway.

1. Isocitrate lyase, EC 4.1.3.1
   Isocitrate → Glyoxylate + Succinate  (cytosol)
   Genes: WP_022972106.1

2. Malate synthase, EC 2.3.3.9
   Acetyl-CoA + Glyoxylate + H2O → CoA + H+ + L-Malate  (cytosol)
   Genes: WP_022972107.1

3. Malic enzyme (NADP), EC 1.1.1.40
   L-Malate + NADP+ → CO2 + NADPH + Pyruvate  (cytosol)
   Genes: WP_022972168.1

4. Inorganic diphosphatase, EC 3.6.1.1
   H2O + Diphosphate → H+ + 2 Phosphate  (cytosol)
   Genes: WP_022972130.1 or WP_022972953.1

5. Inorganic triphosphatase, EC 3.6.1.25
   H2O + Inorganic triphosphate → H+ + Phosphate + Diphosphate  (cytosol)
   Genes: WP_022972953.1

6. Phosphoenolpyruvate carboxylase, EC 4.1.1.31
   CO2 + H2O + Phosphoenolpyruvate → H+ + Oxaloacetate + Phosphate  (cytosol)
   Genes: WP_022973166.1